A KEGG organism pathway
Organism: Vagococcus xieshaowenii (Prokaryotes > Bacteria > Bacilli > Vagococcus)
Projected from a reference pathway through KEGG orthologs, so not all of it need apply to this organism.
Only part of this genome's gene assignments is listed here.

## Genes
ligA (E4Z98_02240): DNA ligase (NAD+) [K01972; EC 6.5.1.2]
polA (E4Z98_03300): DNA polymerase I [K02335; EC 2.7.7.7]
uvrA (E4Z98_03875): excinuclease ABC subunit A [K03701]
uvrB (E4Z98_03870): excinuclease ABC subunit B [K03702]
uvrC (E4Z98_02225): excinuclease ABC subunit C [K03703]
mfd (E4Z98_01140): transcription-repair coupling factor (superfamily II helicase) [K03723; EC 5.6.2.4]

The pathway described above: Nucleotide excision repair - Vagococcus xieshaowenii
KEGG pathway vac03420
Class: Genetic Information Processing > Replication and repair
